Adenosylcobalamin biosynthesis in Runella aurantiaca

Class: Cofactor biosynthesis. Proteins placed by automatic annotation (unreviewed entries).

Sub-pathway: adenosylcobalamin from cob(II)yrinate a,c-diamide
Step 2 of 7: corrinoid adenosyltransferase (EC 2.5.1.17). Genes: DVG78_15670 (A0A369I671)
  2 cob(II)alamin + reduced [electron-transfer flavoprotein] + 2 ATP = 2 adenosylcob(III)alamin + 2 triphosphate + oxidized [electron-transfer flavoprotein] + 3 H(+) [RHEA:28671]
  2 cob(II)yrinate a,c diamide + reduced [electron-transfer flavoprotein] + 2 ATP = 2 adenosylcob(III)yrinate a,c-diamide + 2 triphosphate + oxidized [electron-transfer flavoprotein] + 3 H(+) [RHEA:11528]
